Organism: Catellatospora methionotrophica. Proteins placed by automatic annotation (unreviewed entries).

Member: purine-nucleoside phosphorylase (EC 2.4.2.1). Genes: Cme02nite_34710 (A0A8J3PFX6)
  a purine D-ribonucleoside + phosphate = a purine nucleobase + alpha-D-ribose 1-phosphate [RHEA:19805]

Pathway: purine nucleoside salvage (purine metabolism) in Catellatospora methionotrophica.
